One subsystem of Gut microbiome atlas model msp_0531, a genome-scale metabolic model of unclassified Muribaculaceae (metagenomic species pangenome msp_0531): 13 reactions.
The model file names no subsystems; reactions are grouped by the subsystem or pathway that their identifiers have in BiGG, VMH, KEGG or MetaCyc, so a group may be only a fragment of its pathway.

reaction | equation | compartment | EC | gene rule | PMID
ATP:D-ribose 5-phosphotransferase | ATP + D-Ribose → ADP + ribose-5-phosphate | cytosol | 2.7.1.15 | - | -
ATP:D-ribose-5-phosphate pyrophosphotransferase | ATP + ribose-5-phosphate → AMP + PRPP | cytosol | 2.7.6.1 | - | -
D-Ribose-5-phosphate ketol-isomerase | ribose-5-phosphate ⇌ D-Ribulose5-phosphate | cytosol | 5.3.1.6 | - | -
D-Ribulose-5-phosphate 3-epimerase | D-Ribulose5-phosphate ⇌ D-Xylulose5-phosphate | cytosol | 5.1.3.1 | - | -
D-Ribose 1,5-phosphomutase | Ribose 1-phosphate ⇌ ribose-5-phosphate | cytosol | 5.4.2.2, 5.4.2.7 | - | -
2-Deoxy-D-ribose-5-phosphate acetaldehyde-lyase | deoxyribose-5-phosphate ⇌ Acetaldehyde + Glyceraldehyde3-phosphate | cytosol | 4.1.2.4 | - | -
Sedoheptulose-7-phosphate:D-glyceraldehyde-3-phosphate | Glyceraldehyde3-phosphate + Sedoheptulose7-phosphate → ribose-5-phosphate + D-Xylulose5-phosphate | cytosol | 2.2.1.1 | - | -
Sedoheptulose-7-phosphate:D-glyceraldehyde-3-phosphate | Glyceraldehyde3-phosphate + Sedoheptulose7-phosphate ⇌ D-fructose-6-phosphate + D-Erythrose4-phosphate | cytosol | 2.2.1.2 | - | -
2-dehydro-3-deoxy-D-gluconate-6-phosphate | 2-Keto-3-deoxy-6-phosphogluconate ⇌ Pyruvate + Glyceraldehyde3-phosphate | cytosol | 4.1.2.14 | - | -
ATP:2-dehydro-3-deoxy-D-gluconate 6-phosphotransferase | ATP + 2-keto-3-deoxygluconate → ADP + 2-Keto-3-deoxy-6-phosphogluconate | cytosol | 2.7.1.45 | - | -
ATP:D-Gluconate 6-phosphotransferase | ATP + GLCN → ADP + 6-Phospho-D-gluconate | cytosol | 2.7.1.12 | - | -
Deoxyribokinase | ADP + deoxyribose-5-phosphate ⇌ ATP + Thyminose | cytosol | 2.7.1.15 | - | -
glycerate kinase | ATP + Glycerate → ADP + 2-Phospho-D-glycerate | cytosol | 2.7.1.31 | - | -

Subsystem: Pentose phosphate pathway